Gut microbiome atlas model msp_1232: Glycine, serine and threonine metabolism
Organism: unclassified RF39 Mollicutes (metagenomic species pangenome msp_1232)
9 reactions.
The model file names no subsystems; reactions are grouped by the subsystem or pathway that their identifiers have in BiGG, VMH, KEGG or MetaCyc, so a group may be only a fragment of its pathway.

reaction | equation | compartment | EC | gene rule | PMID
rxn00165: L-serine ammonia-lyase | L-Serine → NH3 + Pyruvate | cytosol | 4.2.1.13, 4.3.1.15, 4.3.1.17, 4.3.1.19 | - | -
rxn00337: ATP:L-aspartate 4-phosphotransferase | ATP + L-Aspartate + H+ ⇌ ADP + 4-Phospho-L-aspartate | cytosol | 2.7.2.4 | - | -
rxn01643: L-Aspartate-4-semialdehyde:NADP+ oxidoreductase (phosphorylating) | NADP + Phosphate + L-Aspartate4-semialdehyde ⇌ NADPH + 4-Phospho-L-aspartate | cytosol | 1.2.1.11 | - | -
rxn00424: L-Serine:glyoxylate aminotransferase | Glyoxalate + L-Serine ⇌ Glycine + Hydroxypyruvate | cytosol | 2.6.1.45 | - | -
rxn01011: D-Glycerate:NADP+ 2-oxidoreductase | NADH + H+ + Hydroxypyruvate → NAD + Glycerate | cytosol | 1.1.1.26, 1.1.1.29, 1.1.1.81 | - | -
rxn00742: L-Cystathionine Lysteine-lyase (deaminating) | H2O + Cystathionine ⇌ NH3 + L-Cysteine + 2-Oxobutyrate | cytosol | 4.4.1.1 | - | -
rxn04786: L-2,4-diaminobutyrate:2-oxoglutarate 4-aminotransferase | L-Glutamate + L-Aspartate4-semialdehyde ⇌ 2-Oxoglutarate + L-2,4-Diaminobutyrate | cytosol | 2.6.1.76 | - | -
rxn07465: L-2,4-diaminobutanoate carboxy-lyase | H+ + L-2,4-Diaminobutyrate → CO2 + 1,3-Propanediamine | cytosol | 4.1.1.86 | - | -
rxn06493: dihydrolipoylprotein:NAD+ oxidoreductase | NAD + Dihydrolipolprotein ⇌ NADH + H+ + Lipoylprotein | cytosol | 1.8.1.4 | - | -